# Glycerophospholipid metabolism - Serratia ureilytica
KEGG pathway suri00564
Organism: Serratia ureilytica (Prokaryotes > Bacteria > Enterobacteria > Serratia)
Derived from the reference map by orthology, which does not show that the pathway is active here.
Class: Metabolism > Lipid metabolism

Reactions
* sn-Glycerol 3-phosphate <=> Glycerone phosphate. sn-Glycerol 3-phosphate + NAD+ <=> Glycerone phosphate + NADH + H+ (R00842, EC 1.1.1.94). Catalysed by glycerol-3-phosphate dehydrogenase (NAD(P)+): gpsA (J0X03_00285).
* sn-Glycerol 3-phosphate <=> Glycerone phosphate. sn-Glycerol 3-phosphate + NADP+ <=> Glycerone phosphate + NADPH + H+ (R00844, EC 1.1.1.94). Catalysed by glycerol-3-phosphate dehydrogenase (NAD(P)+): gpsA.
* sn-Glycerol 3-phosphate <=> Glycerone phosphate. sn-Glycerol 3-phosphate + FAD <=> Glycerone phosphate + FADH2 (R00848, EC 1.1.5.3). Catalysed by glycerol-3-phosphate dehydrogenase: glpD (J0X03_01070), J0X03_11525; glycerol-3-phosphate dehydrogenase subunit B: glpB (J0X03_23025); glycerol-3-phosphate dehydrogenase subunit C: glpC (J0X03_23020).

Other genes on the map
* glpA (J0X03_23030): anaerobic glycerol-3-phosphate dehydrogenase subunit

Modules complete in this genome
* Phosphatidylethanolamine (PE) biosynthesis, PA => PS => PE (M00093)
